Glycine, serine and threonine metabolism - Piscinibacterium candidicorallinum
KEGG pathway pcaz00260
Organism: Piscinibacterium candidicorallinum (Prokaryotes > Bacteria > Betaproteobacteria > Piscinibacterium)
Genes are placed on KEGG's reference pathway by orthology. The organism may not use every step.
Only part of this genome's gene assignments is listed here.
Class: Metabolism > Amino acid metabolism

Glycine cleavage system (module M00621, complete in this genome):
1) Glycine + Lipoylprotein <=> [Protein]-S8-aminomethyldihydrolipoyllysine + CO2 (R03425, EC 1.4.4.2). Catalysed by glycine cleavage system P protein (glycine dehydrogenase): gcvP (ACMDW7_13750).
2) [Protein]-S8-aminomethyldihydrolipoyllysine + Tetrahydrofolate <=> Dihydrolipoylprotein + 5,10-Methylenetetrahydrofolate + Ammonia (R04125, EC 2.1.2.10). Catalysed by glycine cleavage system T protein (aminomethyltransferase): gcvT (ACMDW7_13760).
3) Dihydrolipoylprotein => Lipoylprotein. Dihydrolipoylprotein + NAD+ <=> Lipoylprotein + NADH + H+ (R03815, EC 1.8.1.4). Catalysed by dihydrolipoyl dehydrogenase: lpdA (ACMDW7_07345), lpdA (ACMDW7_09900).
4) From the substrate of step 2: Glycine + Tetrahydrofolate => Ammonia + 5,10-Methylenetetrahydrofolate. Glycine + Tetrahydrofolate + NAD+ <=> 5,10-Methylenetetrahydrofolate + Ammonia + CO2 + NADH + H+ (R01221, EC 1.4.1.27). Catalysed by glycine cleavage system P protein (glycine dehydrogenase): gcvP; dihydrolipoyl dehydrogenase: lpdA; glycine cleavage system T protein (aminomethyltransferase): gcvT; glycine cleavage system H protein: gcvH (ACMDW7_13755).

Threonine biosynthesis, aspartate => homoserine => threonine (module M00018, partly present):
1) L-Aspartate => 4-Phospho-L-aspartate. Reaction R00480.
2) 4-Phospho-L-aspartate => L-Aspartate 4-semialdehyde. L-Aspartate 4-semialdehyde + Orthophosphate + NADP+ <=> 4-Phospho-L-aspartate + NADPH + H+ (R02291, EC 1.2.1.11). Catalysed by aspartate-semialdehyde dehydrogenase: asd (ACMDW7_11140).
3) L-Aspartate 4-semialdehyde <=> L-Homoserine. Reaction R01773 or R01775.
4) L-Homoserine => O-Phospho-L-homoserine. ATP + L-Homoserine <=> ADP + O-Phospho-L-homoserine (R01771, EC 2.7.1.39). Catalysed by homoserine kinase type II: ACMDW7_11245.
5) O-Phospho-L-homoserine => L-Threonine. O-Phospho-L-homoserine + H2O <=> L-Threonine + Orthophosphate (R01466, EC 4.2.3.1). Catalysed by threonine synthase: thrC (ACMDW7_07540).

Serine biosynthesis, glycerate-3P => serine (module M00020, partly present):
1) 3-Phospho-D-glycerate <=> 3-Phosphonooxypyruvate. Reaction R01513.
2) 3-Phosphonooxypyruvate <=> O-Phospho-L-serine. O-Phospho-L-serine + 2-Oxoglutarate <=> 3-Phosphonooxypyruvate + L-Glutamate (R04173, EC 2.6.1.52). Catalysed by phosphoserine aminotransferase: serC (ACMDW7_10845).
3) O-Phospho-L-serine => L-Serine. O-Phospho-L-serine + H2O <=> L-Serine + Orthophosphate (R00582, EC 3.1.3.3). Catalysed by phosphoserine phosphatase: serB (ACMDW7_08805).

Further reactions:
- Glycine <=> L-Serine. 5,10-Methylenetetrahydrofolate + Glycine + H2O <=> Tetrahydrofolate + L-Serine (R00945, EC 2.1.2.1). Catalysed by glycine hydroxymethyltransferase: glyA (ACMDW7_14420).
- L-Threonine <=> Glycine. L-Threonine <=> Glycine + Acetaldehyde (R00751, EC 4.1.2.48). Catalysed by threonine aldolase: ltaE (ACMDW7_15810).
- Glycine <=> L-Allothreonine. L-Allothreonine <=> Glycine + Acetaldehyde (R06171, EC 4.1.2.48). Catalysed by threonine aldolase: ltaE.
- L-Serine => Phosphatidylserine. CDP-diacylglycerol + L-Serine <=> CMP + Phosphatidylserine (R01800, EC 2.7.8.8). Catalysed by CDP-diacylglycerol---serine O-phosphatidyltransferase: pssA (ACMDW7_10770).
- L-Serine => L-Tryptophan. L-Serine + Indoleglycerol phosphate <=> L-Tryptophan + D-Glyceraldehyde 3-phosphate + H2O (R02722, EC 4.2.1.20). Catalysed by tryptophan synthase alpha chain: trpA (ACMDW7_11115); tryptophan synthase beta chain: trpB (ACMDW7_11120).
- 2-Phospho-D-glycerate <=> 3-Phospho-D-glycerate (R01518, EC 5.4.2.11). Catalysed by 2,3-bisphosphoglycerate-dependent phosphoglycerate mutase: gpmA (ACMDW7_02590).

Modules complete in this genome:
- Glycine cleavage system (M00621)
